# Amino sugar and nucleotide sugar metabolism - Shewanella halotolerans
KEGG pathway shao00520
Organism: Shewanella halotolerans (Prokaryotes > Bacteria > other Gammaproteobacteria > Shewanella)
The steps and any description are KEGG's general ones. This genome's genes are matched to them by orthology.
Only part of this genome's gene assignments is listed here.
Class: Metabolism > Glycan biosynthesis and metabolism

UDP-MurNAc biosynthesis, Fru-6P => UDP-MurNAc (module M00995, complete in this genome):
Step 1: D-Fructose 6-phosphate => D-Glucosamine 6-phosphate. L-Glutamine + D-Fructose 6-phosphate <=> L-Glutamate + D-Glucosamine 6-phosphate (R00768, EC 2.6.1.16). Catalysed by glutamine---fructose-6-phosphate transaminase (isomerizing): glmS (K0H81_20070).
Step 2: D-Glucosamine 6-phosphate <=> alpha-D-Glucosamine 1-phosphate. alpha-D-Glucosamine 1-phosphate <=> D-Glucosamine 6-phosphate (R02060, EC 5.4.2.10). Catalysed by phosphoglucosamine mutase: glmM (K0H81_05465).
Step 3: alpha-D-Glucosamine 1-phosphate => N-Acetyl-alpha-D-glucosamine 1-phosphate. Acetyl-CoA + alpha-D-Glucosamine 1-phosphate <=> CoA + N-Acetyl-alpha-D-glucosamine 1-phosphate (R05332, EC 2.3.1.157). Catalysed by bifunctional UDP-N-acetylglucosamine pyrophosphorylase / glucosamine-1-phosphate N-acetyltransferase: glmU (K0H81_20085).
Step 4: N-Acetyl-alpha-D-glucosamine 1-phosphate => UDP-N-acetyl-alpha-D-glucosamine. UTP + N-Acetyl-alpha-D-glucosamine 1-phosphate <=> Diphosphate + UDP-N-acetyl-alpha-D-glucosamine (R00416, EC 2.7.7.23). Catalysed by bifunctional UDP-N-acetylglucosamine pyrophosphorylase / glucosamine-1-phosphate N-acetyltransferase: glmU.
Step 5: UDP-N-acetyl-alpha-D-glucosamine => UDP-N-acetyl-3-(1-carboxyvinyl)-D-glucosamine. Phosphoenolpyruvate + UDP-N-acetyl-alpha-D-glucosamine <=> UDP-N-acetyl-3-(1-carboxyvinyl)-D-glucosamine + Orthophosphate (R00660, EC 2.5.1.7). Catalysed by UDP-N-acetylglucosamine 1-carboxyvinyltransferase: murA (K0H81_17170).
Step 6: UDP-N-acetyl-3-(1-carboxyvinyl)-D-glucosamine => UDP-N-acetylmuramate. UDP-N-acetylmuramate + NAD+ <=> UDP-N-acetyl-3-(1-carboxyvinyl)-D-glucosamine + NADH + H+ (R03191, EC 1.3.1.98). Catalysed by UDP-N-acetylmuramate dehydrogenase: murB (K0H81_00725). Alternatively: UDP-N-acetylmuramate + NADP+ <=> UDP-N-acetyl-3-(1-carboxyvinyl)-D-glucosamine + NADPH + H+ (R03192, EC 1.3.1.98). Catalysed by UDP-N-acetylmuramate dehydrogenase: murB.

UDP-MurNAc biosynthesis, anhMurNAc => UDP-MurNAc (module M00996, complete in this genome):
Step 1: 1,6-Anhydro-N-acetyl-beta-muramate => N-Acetylmuramic acid 6-phosphate. ATP + 1,6-Anhydro-N-acetyl-beta-muramate + H2O <=> ADP + N-Acetylmuramic acid 6-phosphate (R12755, EC 2.7.1.170). Catalysed by anhydro-N-acetylmuramic acid kinase: K0H81_15020.
Step 2: N-Acetylmuramic acid 6-phosphate => N-Acetylmuramate. N-Acetylmuramic acid 6-phosphate + H2O <=> N-Acetylmuramate + Orthophosphate (R11785, EC 3.1.3.105). Catalysed by N-acetyl-D-muramate 6-phosphate phosphatase: K0H81_09995.
Step 3: N-Acetylmuramate => N-Acetylmuramic acid alpha-1-phosphate. N-Acetylmuramate + ATP <=> N-Acetylmuramic acid alpha-1-phosphate + ADP (R11024, EC 2.7.1.221). Catalysed by N-acetylmuramate 1-kinase: K0H81_15655.
Step 4: N-Acetylmuramic acid alpha-1-phosphate => UDP-N-acetylmuramate. N-Acetylmuramic acid alpha-1-phosphate + UTP <=> UDP-N-acetylmuramate + Diphosphate (R11025, EC 2.7.7.99). Catalysed by N-acetyl-alpha-D-muramate 1-phosphate uridylyltransferase: K0H81_15650.

UDP-Gal biosynthesis, Gal => UDP-Gal (module M00554, complete in this genome):
Step 1: alpha-D-Galactose => alpha-D-Galactose 1-phosphate. ATP + alpha-D-Galactose <=> ADP + alpha-D-Galactose 1-phosphate (R01092, EC 2.7.1.6). Catalysed by galactokinase: galK (K0H81_08240), galK (K0H81_17025).
Step 2: alpha-D-Galactose 1-phosphate <=> UDP-alpha-D-galactose. UDP-glucose + alpha-D-Galactose 1-phosphate <=> D-Glucose 1-phosphate + UDP-alpha-D-galactose (R00955, EC 2.7.7.12). Catalysed by UDPglucose--hexose-1-phosphate uridylyltransferase: K0H81_08235.

UDP-GlcA/GalA biosynthesis, UDP-Glc => UDP-GlcA => UDP-GalA (module M00999, complete in this genome):
Step 1: UDP-glucose => UDP-glucuronate. UDP-glucose + H2O + 2 NAD+ <=> UDP-glucuronate + 2 NADH + 2 H+ (R00286, EC 1.1.1.22). Catalysed by UDPglucose 6-dehydrogenase: K0H81_12970.
Step 2: UDP-glucuronate <=> UDP-D-galacturonate (R01385, EC 5.1.3.6). Catalysed by UDP-glucuronate 4-epimerase: K0H81_12965.

UDP-Glc biosynthesis, Glc => UDP-Glc (module M00549, partly present):
Step 1: alpha-D-Glucose => alpha-D-Glucose 6-phosphate. Reaction R01786 or R02189.
Step 2: alpha-D-Glucose 6-phosphate <=> D-Glucose 1-phosphate. D-Glucose 1-phosphate <=> alpha-D-Glucose 6-phosphate (R00959, EC 5.4.2.2). Catalysed by phosphoglucomutase: pgm (K0H81_10125).
Step 3: D-Glucose 1-phosphate <=> UDP-glucose. UTP + D-Glucose 1-phosphate <=> Diphosphate + UDP-glucose (R00289, EC 2.7.7.9). Catalysed by UTP--glucose-1-phosphate uridylyltransferase: galU (K0H81_12800), galU (K0H81_12950).

Further reactions:
- D-Mannose 6-phosphate <=> D-Mannose 1-phosphate (R01818, EC 5.4.2.8). Catalysed by phosphomannomutase: K0H81_06905.
- UDP-glucose <=> UDP-alpha-D-galactose (R00291, EC 5.1.3.2). Catalysed by UDP-glucose 4-epimerase: galE (K0H81_08250), galE (K0H81_12805).
- D-Glucosamine 6-phosphate => D-Fructose 6-phosphate. D-Glucosamine 6-phosphate + H2O <=> D-Fructose 6-phosphate + Ammonia (R00765, EC 3.5.99.6). Catalysed by glucosamine-6-phosphate deaminase: nagB (K0H81_15995).
- N-Acetyl-D-glucosamine 6-phosphate => D-Glucosamine 6-phosphate. N-Acetyl-D-glucosamine 6-phosphate + H2O <=> D-Glucosamine 6-phosphate + Acetate (R02059, EC 3.5.1.25). Catalysed by N-acetylglucosamine-6-phosphate deacetylase: nagA (K0H81_14520).
- N-Acetyl-D-glucosamine => N-Acetyl-D-glucosamine 6-phosphate. Protein N(pi)-phospho-L-histidine + N-Acetyl-D-glucosamine <=> Protein histidine + N-Acetyl-D-glucosamine 6-phosphate (R05199, EC 2.7.1.193). Catalysed by sugar PTS system EIIA component: crr (K0H81_10435).
- N-Acetyl-D-glucosamine => N-Acetyl-alpha-D-glucosamine 1-phosphate. N-Acetyl-D-glucosamine + ATP <=> N-Acetyl-alpha-D-glucosamine 1-phosphate + ADP (R08968, EC 2.7.1.162, 2.7.1.-). Catalysed by N-acetylmuramate 1-kinase: K0H81_15655.
- D-Glucosamine => D-Glucosamine 6-phosphate. ATP + D-Glucosamine <=> ADP + D-Glucosamine 6-phosphate (R01961, EC 2.7.1.8). Catalysed by glucosamine kinase: K0H81_14525.
- Chitobiose => N-Acetyl-D-glucosamine. Chitobiose + H2O <=> 2 N-Acetyl-D-glucosamine (R00022, EC 3.2.1.52). Catalysed by beta-N-acetylhexosaminidase: nagZ (K0H81_11715); hexosaminidase: K0H81_14530.
- N-Acetylmuramate => N-Acetylmuramic acid 6-phosphate. N-Acetylmuramate + Protein N(pi)-phospho-L-histidine <=> N-Acetylmuramic acid 6-phosphate + Protein histidine (R08559, EC 2.7.1.192). Catalysed by sugar PTS system EIIA component: crr.
- alpha-D-Glucose 6-phosphate <=> beta-D-Fructose 6-phosphate (R02740, EC 5.3.1.9). Catalysed by glucose-6-phosphate isomerase: pgi (K0H81_14675).
- alpha-D-Glucose 6-phosphate <=> D-Fructose 6-phosphate (R13199, EC 5.3.1.9). Catalysed by glucose-6-phosphate isomerase: pgi.
- D-Glucose 1-phosphate <=> ADP-glucose. ATP + D-Glucose 1-phosphate <=> Diphosphate + ADP-glucose (R00948, EC 2.7.7.27). Catalysed by glucose-1-phosphate adenylyltransferase: glgC (K0H81_14200).
- D-Glucose 1-phosphate <=> CDP-glucose. CTP + D-Glucose 1-phosphate <=> Diphosphate + CDP-glucose (R00956, EC 2.7.7.33). Catalysed by glucose-1-phosphate cytidylyltransferase: rfbF (K0H81_13450).
- D-Glucose 1-phosphate => dTDP-glucose. dTTP + D-Glucose 1-phosphate <=> Diphosphate + dTDP-glucose (R02328, EC 2.7.7.24). Catalysed by glucose-1-phosphate thymidylyltransferase: rfbA (K0H81_12945), rfbA (K0H81_13045).
- D-Fructose => D-Fructose 6-phosphate. ATP + D-Fructose <=> ADP + D-Fructose 6-phosphate (R00760, EC 2.7.1.4). Catalysed by fructokinase: mak (K0H81_11325), mak (K0H81_12830).
- D-Glucose => alpha-D-Glucose 6-phosphate. Protein N(pi)-phospho-L-histidine + D-Glucose <=> Protein histidine + alpha-D-Glucose 6-phosphate (R02738, EC 2.7.1.199). Catalysed by sugar PTS system EIIA component: crr; glucose PTS system EIICB or EIICBA component: K0H81_06420.

Modules complete in this genome:
- UDP-Gal biosynthesis, Gal => UDP-Gal (M00554)
- UDP-GlcNAc biosynthesis, prokaryotes, Fru-6P => UDP-GlcNAc (M00909)
- UDP-MurNAc biosynthesis, Fru-6P => UDP-MurNAc (M00995)
- UDP-GlcA/GalA biosynthesis, UDP-Glc => UDP-GlcA => UDP-GalA (M00999)
- UDP-MurNAc biosynthesis, anhMurNAc => UDP-MurNAc (M00996)
